Lipid A biosynthesis in cyanobacterium endosymbiont of Rhopalodia gibberula

Genome GCF_003574135.1 (Cyanobacteriota); 4 of 9 orthologous groups present.

- LpxA, Acyl-[acyl carrier protein]--UDP-N-acetylglucosamine O-acyltransferase (COG1043; EC 2.3.1.129): RGRSB_RS04035 (WP_119259950.1, 276 aa)
- LpxC, UDP-3-O-acyl-N-acetylglucosamine deacetylase (COG0774; EC 3.5.1.108): RGRSB_RS08720 (WP_119260709.1, 274 aa)
- LpxD, UDP-3-O-[3-hydroxymyristoyl] glucosamine N-acyltransferase (COG1044; EC 2.3.1.191): RGRSB_RS02745 (WP_119259741.1, 348 aa)
- LpxB, Lipid A disaccharide synthetase (COG0763; EC 2.4.1.182): RGRSB_RS02485 (WP_119259693.1, 421 aa), RGRSB_RS04030 (WP_119259949.1, 387 aa)
Not found in this genome: LpxK (COG1663), KdsA (COG2877), KdsB (COG1212), KdtA (COG1519), LpxP (COG1560)
